5-phospho-alpha-D-ribose 1-diphosphate biosynthesis in Tissierella creatinophila DSM 6911

Class: Metabolic intermediate biosynthesis. Proteins placed by automatic annotation (unreviewed entries).

Sub-pathway: 5-phospho-alpha-D-ribose 1-diphosphate from D-ribose 5-phosphate (route I)
Step 1 of 1: ribose-phosphate diphosphokinase (EC 2.7.6.1). Genes: prs_1 (TICRE_09850, A0A1U7M6V9)
  D-ribose 5-phosphate + ATP = 5-phospho-alpha-D-ribose 1-diphosphate + AMP + H(+) [RHEA:15609]
